Peptidoglycan recycling in Mangrovibacter plantisponsor

Class: Cell wall biogenesis. Proteins placed by automatic annotation (unreviewed entries).

Member: anhydro-N-acetylmuramic acid kinase (EC 2.7.1.170). Genes: anmK (DES37_11222, A0A317PVD2)
  1,6-anhydro-N-acetyl-beta-muramate + ATP + H2O = N-acetyl-D-muramate 6-phosphate + ADP + H(+) [RHEA:24952]
Member: N-acetylmuramic acid 6-phosphate etherase (EC 4.2.1.126). Genes: murQ (DES37_10527, A0A317Q2L5)
  N-acetyl-D-muramate 6-phosphate + H2O = N-acetyl-D-glucosamine 6-phosphate + (R)-lactate [RHEA:26410]
Member: UDP-N-acetylmuramate L-alanyl-gamma-D-glutamyl-meso-2,6-diaminoheptanedioate ligase (EC 6.3.2.45). Genes: mpl (DES37_12336, A0A317PJG9)
  UDP-N-acetyl-alpha-D-muramate + L-alanyl-gamma-D-glutamyl-meso-2,6-diaminopimelate + ATP = UDP-N-acetyl-alpha-D-muramoyl-L-alanyl-gamma-D-glutamyl-meso-2,6-diaminopimelate + ADP + phosphate + H(+) [RHEA:29563]
Other members. Genes: nagZ (DES37_10453, A0A317Q347)
